A KEGG organism pathway
Organism: Pseudoalteromonas aliena (Prokaryotes > Bacteria > other Gammaproteobacteria > Pseudoalteromonas)
The steps and any description are KEGG's general ones. This genome's genes are matched to them by orthology.
Only part of this genome's gene assignments is listed here.

Genes:
  B0W48_10650: diacylglycerol kinase [K00287; EC 1.5.1.3]
  B0W48_03750: methionine synthase [K00548; EC 2.1.1.13]
  B0W48_03755: 5-methyltetrahydrofolate--homocysteine methyltransferase [K00548; EC 2.1.1.13]
  B0W48_20425: methionine synthase [K00548; EC 2.1.1.13]
  B0W48_20430: 5-methyltetrahydrofolate--homocysteine methyltransferase [K00548; EC 2.1.1.13]
  B0W48_12200: thymidylate synthase [K00560; EC 2.1.1.45]
  glyA (B0W48_04935): serine hydroxymethyltransferase [K00600; EC 2.1.2.1]
  B0W48_11800: 5-formyltetrahydrofolate cyclo-ligase [K01934; EC 6.3.3.2]

The pathway described above: Folate transport and metabolism - Pseudoalteromonas aliena
KEGG pathway paln04981
Class: Organismal Systems > Digestive system
